Organism: Gilliamella apis. Proteins placed by automatic annotation (unreviewed entries).

Sub-pathway: KDO(2)-lipid A from CMP-3-deoxy-D-manno-octulosonate and lipid IV(A)
Step 3 of 4: Kdo2-lipid IVA acyltransferase (EC 2.3.1.241). Genes: lpxL (DKK78_11025, A0A2V4DMZ8)
  an alpha-Kdo-(2->4)-alpha-Kdo-(2->6)-lipid IVA + a fatty acyl-[ACP] = an alpha-Kdo-(2->4)-alpha-Kdo-(2->6)-(acyl)-lipid IVA + holo-[ACP] [RHEA:69396]

Not placed at a step:
Other members. Genes: acpP (DKK78_10325, A0A242NT48)

Pathway: KDO(2)-lipid A biosynthesis (glycolipid biosynthesis) in Gilliamella apis.
